K4D5K8
Organism: Solanum lycopersicum

Ligands in cell-cell communication lists:
- K4C9L4: listed by PlantPhoneDB; from orthologs
- K4CQJ6: listed by PlantPhoneDB; from orthologs
- K4D3J1: listed by PlantPhoneDB; from orthologs